Organism: Marchantia polymorpha
Source: MapMan bin assignment (PLAZA 5.0)

Genes assigned to this bin (1):
- Mapoly0059s0089

MapMan bin: DNA damage response > nucleotide excision repair (NER) > multi-functional TFIIh complex > core module > subunit XPD
Identifier: 14.6.3.2.1
Parent bin: DNA damage response > nucleotide excision repair (NER) > multi-functional TFIIh complex > core module
